A KEGG organism pathway
Organism: Staphylococcus hsinchuensis (Prokaryotes > Bacteria > Bacilli > Staphylococcus)
Genes are placed on KEGG's reference pathway by orthology. The organism may not use every step.
Only part of this genome's gene assignments is listed here.

Reaction sequence 1 (genes listed for only part of it)
(1) alpha-D-Glucose => alpha-D-Glucose 6-phosphate. Reaction R01786 or R02189 or R09085.
(2) alpha-D-Glucose 6-phosphate <=> D-Fructose 6-phosphate. Reaction R13199.
(3) D-Fructose 6-phosphate => D-Fructose 1,6-bisphosphate. ATP + D-Fructose 6-phosphate <=> ADP + D-Fructose 1,6-bisphosphate (R00756, EC 2.7.1.11). Catalysed by 6-phosphofructokinase 1: pfkA (QQM35_09610).
(4) D-Fructose 1,6-bisphosphate <=> Glycerone phosphate + D-Glyceraldehyde 3-phosphate. Reaction R01068.
(5) Glycerone phosphate <=> D-Glyceraldehyde 3-phosphate. D-Glyceraldehyde 3-phosphate <=> Glycerone phosphate (R01015, EC 5.3.1.1). Catalysed by triosephosphate isomerase (TIM): tpiA (QQM35_05540).
(6) D-Glyceraldehyde 3-phosphate <=> 3-Phospho-D-glyceroyl phosphate. D-Glyceraldehyde 3-phosphate + Orthophosphate + NAD+ <=> 3-Phospho-D-glyceroyl phosphate + NADH + H+ (R01061, EC 1.2.1.12, 1.2.1.59). Catalysed by glyceraldehyde 3-phosphate dehydrogenase (phosphorylating): gap (QQM35_05530); glyceraldehyde-3-phosphate dehydrogenase (NAD(P)+) (phosphorylating): gap (QQM35_09560). Alternatively: D-Glyceraldehyde 3-phosphate + Orthophosphate + NADP+ <=> 3-Phospho-D-glyceroyl phosphate + NADPH + H+ (R01063, EC 1.2.1.59). Catalysed by glyceraldehyde-3-phosphate dehydrogenase (NAD(P)+) (phosphorylating): gap.
(7) 3-Phospho-D-glyceroyl phosphate <=> 3-Phospho-D-glycerate. Reaction R01512.
(8) 3-Phospho-D-glycerate <=> 2-Phospho-D-glycerate. 2-Phospho-D-glycerate <=> 3-Phospho-D-glycerate (R01518, EC 5.4.2.11, 5.4.2.12). Catalysed by 2,3-bisphosphoglycerate-dependent phosphoglycerate mutase: QQM35_03635; 2,3-bisphosphoglycerate-independent phosphoglycerate mutase: gpmI (QQM35_05545).
(9) 2-Phospho-D-glycerate <=> Phosphoenolpyruvate. 2-Phospho-D-glycerate <=> Phosphoenolpyruvate + H2O (R00658, EC 4.2.1.11). Catalysed by enolase 1/2/3: eno (QQM35_05550).
(10) Phosphoenolpyruvate => Pyruvate. ATP + Pyruvate <=> ADP + Phosphoenolpyruvate (R00200, EC 2.7.1.40). Catalysed by pyruvate kinase: pyk (QQM35_09605).

Further reactions
Oxaloacetate => Phosphoenolpyruvate. ATP + Oxaloacetate <=> ADP + Phosphoenolpyruvate + CO2 (R00341, EC 4.1.1.49). Catalysed by phosphoenolpyruvate carboxykinase (ATP): pckA (QQM35_10040).
Pyruvate + Thiamin diphosphate => 2-(alpha-Hydroxyethyl)thiamine diphosphate. Pyruvate + Thiamin diphosphate <=> 2-(alpha-Hydroxyethyl)thiamine diphosphate + CO2 (R00014, EC 1.2.4.1). Catalysed by pyruvate dehydrogenase E1 component subunit alpha: pdhA (QQM35_06835).
2-(alpha-Hydroxyethyl)thiamine diphosphate + Enzyme N6-(lipoyl)lysine <=> [Dihydrolipoyllysine-residue acetyltransferase] S-acetyldihydrolipoyllysine + Thiamin diphosphate (R03270, EC 1.2.4.1). Catalysed by pyruvate dehydrogenase E1 component subunit alpha: pdhA.
Enzyme N6-(dihydrolipoyl)lysine <=> Enzyme N6-(lipoyl)lysine. Enzyme N6-(dihydrolipoyl)lysine + NAD+ <=> Enzyme N6-(lipoyl)lysine + NADH + H+ (R07618, EC 1.8.1.4). Catalysed by dihydrolipoyl dehydrogenase: lpdA (QQM35_06850), lpdA (QQM35_08725).
Acetate => Acetyl-CoA. ATP + Acetate + CoA <=> AMP + Diphosphate + Acetyl-CoA (R00235, EC 6.2.1.1). Catalysed by acetyl-CoA synthetase: QQM35_03525.
D-Glucose => alpha-D-Glucose 6-phosphate. Protein N(pi)-phospho-L-histidine + D-Glucose <=> Protein histidine + alpha-D-Glucose 6-phosphate (R02738, EC 2.7.1.199). Catalysed by sugar PTS system EIIA component: QQM35_08330.
Salicin => Salicin 6-phosphate. Protein N(pi)-phospho-L-histidine + Salicin <=> Protein histidine + Salicin 6-phosphate (R04394, EC 2.7.1.-). Catalysed by sugar PTS system EIIA component: QQM35_08330.
Arbutin => Arbutin 6-phosphate. Protein N(pi)-phospho-L-histidine + Arbutin <=> Protein histidine + Arbutin 6-phosphate (R05132, EC 2.7.1.-). Catalysed by sugar PTS system EIIA component: QQM35_08330.

This pathway is Glycolysis / Gluconeogenesis - Staphylococcus hsinchuensis.
KEGG pathway shsi00010
Class: Metabolism > Carbohydrate metabolism

Modules complete in this genome
Glycolysis, core module involving three-carbon compounds (M00002)
Gluconeogenesis, oxaloacetate => fructose-6P (M00003)
Glycolysis (Embden-Meyerhof pathway), glucose => pyruvate (M00001)
